FMN biosynthesis in Aulographum hederae CBS 113979

Class: Cofactor biosynthesis. Proteins placed by automatic annotation (unreviewed entries).

Sub-pathway: FMN from riboflavin (ATP route)
Step 1 of 1: riboflavin kinase (EC 2.7.1.26). Genes: K402DRAFT_306145 (A0A6G1GIT6)
  riboflavin + ATP = FMN + ADP + H(+) [RHEA:14357]
